Organism: Fragaria vesca
Source: MapMan bin assignment (PLAZA 5.0)

Genes assigned to this bin (1):
- FvH4_2g26870

MapMan bin: Cytoskeleton organisation > plastid movement > actin stability factor (PMI1)
Identifier: 20.5.4
Parent bin: Cytoskeleton organisation > plastid movement
